D-ribose degradation in Liquorilactobacillus sucicola DSM 21376 = JCM 15457

Class: Carbohydrate metabolism. Proteins placed by automatic annotation (unreviewed entries).

Sub-pathway: D-ribose 5-phosphate from beta-D-ribopyranose
Step 2 of 2: ribokinase (EC 2.7.1.15). Genes: rbsK (FD15_GL001059, A0A023D0R8)
  D-ribose + ATP = D-ribose 5-phosphate + ADP + H(+) [RHEA:13697]
